Target: Nelfb
Organism: Rattus norvegicus (translated from human by orthology)
Identifier: D4ACV0

Regulation collected from pathway and interaction resources:
1. Signalling regulators without a cited paper, each activates Nelfb: A0A0G2JXM2, A0A0G2KAB1, A6IBW0, Btk, Cdk9, Ctdp1, Hipk1 [Wang]
2. Binding partners, no direction known: A6HJD2 [HINT, HPRD, IntAct, SPIKE; PMID 11739404, 12612062, 16713569]; A6I5C4 [DOMINO, SPIKE; PMID 17474147]; Abl1 [DOMINO, SPIKE; PMID 17474147]; Fyn [DOMINO, SPIKE; PMID 17474147]; Nck1 [DOMINO, SPIKE; PMID 17474147]; Nelfcd [HINT, SPIKE, Wang; PMID 12612062, 30135580, 33961781, 34762484, 36869814, 38401543, 17353931]; Nelfe [HINT, HPRD, HuRI, IntAct, Lit-BM-17, SPIKE, Wang; PMID 10199401, 12612062, 15342491, 26496610, 33961781, 36869814, 38401543, 14667819, 20211142, 26186194, 17145710]; Plcg1 [DOMINO, InnateDB, SPIKE; PMID 17474147]